GMP biosynthesis in Sphingobacterium cellulitidis

Class: Purine metabolism. Proteins placed by automatic annotation (unreviewed entries).

Sub-pathway: GMP from XMP (L-Gln route)
Step 1 of 1: GMP synthase (glutamine-hydrolyzing) (EC 6.3.5.2). Genes: guaA1 (GCM10011516_28280, A0A8H9G3I5)
  XMP + L-glutamine + ATP + H2O = GMP + L-glutamate + AMP + diphosphate + 2 H(+) [RHEA:11680]
